Organism: Amphritea atlantica. Proteins placed by automatic annotation (unreviewed entries).

Sub-pathway: thiamine phosphate from 4-amino-2-methyl-5-diphosphomethylpyrimidine and 4-methyl-5-(2-phosphoethyl)-thiazole
Step 1 of 1: thiamine phosphate synthase (EC 2.5.1.3). Genes: thiE (SAMN03080615_03942, A0A1H9LGS3)
  2-[(2R,5Z)-2-carboxy-4-methylthiazol-5(2H)-ylidene]ethyl phosphate + 4-amino-2-methyl-5-(diphosphooxymethyl)pyrimidine + 2 H(+) = thiamine phosphate + CO2 + diphosphate [RHEA:47844]
  4-methyl-5-(2-phosphooxyethyl)-thiazole + 4-amino-2-methyl-5-(diphosphooxymethyl)pyrimidine + H(+) = thiamine phosphate + diphosphate [RHEA:22328]
  2-(2-carboxy-4-methylthiazol-5-yl)ethyl phosphate + 4-amino-2-methyl-5-(diphosphooxymethyl)pyrimidine + 2 H(+) = thiamine phosphate + CO2 + diphosphate [RHEA:47848]

Sub-pathway: thiamine diphosphate from thiamine phosphate
Step 1 of 1: thiamine-phosphate kinase (EC 2.7.4.16). Genes: thiL (SAMN03080615_01075, A0A1H9EU90)
  thiamine phosphate + ATP = thiamine diphosphate + ADP [RHEA:15913]

Not placed at a step:
Member: tRNA uracil 4-sulfurtransferase (EC 2.8.1.4). Genes: thiI (SAMN03080615_03344, A0A1H9K6Y2)
  [ThiI sulfur-carrier protein]-S-sulfanyl-L-cysteine + a uridine in tRNA + 2 reduced [2Fe-2S]-[ferredoxin] + ATP + H(+) = [ThiI sulfur-carrier protein]-L-cysteine + a 4-thiouridine in tRNA + 2 oxidized [2Fe-2S]-[ferredoxin] + AMP + diphosphate [RHEA:24176]
  [ThiS sulfur-carrier protein]-C-terminal Gly-Gly-AMP + S-sulfanyl-L-cysteinyl-[cysteine desulfurase] + AH2 = [ThiS sulfur-carrier protein]-C-terminal-Gly-aminoethanethioate + L-cysteinyl-[cysteine desulfurase] + A + AMP + 2 H(+) [RHEA:43340]
Member: phosphomethylpyrimidine synthase (EC 4.1.99.17). Genes: thiC (SAMN03080615_02905, A0A1H9JC10)
  5-amino-1-(5-phospho-beta-D-ribosyl)imidazole + S-adenosyl-L-methionine = 4-amino-2-methyl-5-(phosphooxymethyl)pyrimidine + CO + 5'-deoxyadenosine + formate + L-methionine + 3 H(+) [RHEA:24840]
Member: thiazole synthase (EC 2.8.1.10). Genes: thiG (SAMN03080615_00935, A0A1H9ELB1)
  [ThiS sulfur-carrier protein]-C-terminal-Gly-aminoethanethioate + 2-iminoacetate + 1-deoxy-D-xylulose 5-phosphate = [ThiS sulfur-carrier protein]-C-terminal Gly-Gly + 2-[(2R,5Z)-2-carboxy-4-methylthiazol-5(2H)-ylidene]ethyl phosphate + 2 H2O + H(+) [RHEA:26297]
Other members. Genes: SAMN03080615_02906 (A0A1H9JBR4), SAMN03080615_03996 (A0A1H9LNK2)

Pathway: thiamine diphosphate biosynthesis (cofactor biosynthesis) in Amphritea atlantica.
